Organism: Guillardia theta CCMP2712. Proteins placed by automatic annotation (unreviewed entries).

Member: alpha-1,3-mannosyl-glycoprotein 2-beta-N-acetylglucosaminyltransferase (EC 2.4.1.101). Genes: GUITHDRAFT_91106 (L1I7S5), GUITHDRAFT_58711 (L1JLD7), GUITHDRAFT_63807 (L1K0G9)
  N(4)-(alpha-D-Man-(1->3)-[alpha-D-Man-(1->3)-[alpha-D-Man-(1->6)]-alpha-D-Man-(1->6)]-beta-D-Man-(1->4)-beta-D-GlcNAc-(1->4)-beta-D-GlcNAc)-L-asparaginyl-[protein] (N-glucan mannose isomer 5A1,2) + UDP-N-acetyl-alpha-D-glucosamine = N(4)-{beta-D-GlcNAc-(1->2)-alpha-D-Man-(1->3)-[alpha-D-Man-(1->3)-[alpha-D-Man-(1->6)]-alpha-D-Man-(1->6)]-beta-D-Man-(1->4)-beta-D-GlcNAc-(1->4)-beta-D-GlcNAc}-L-asparaginyl-[protein] + UDP + H(+) [RHEA:11456]
Member: alpha-1,6-mannosyl-glycoprotein 2-beta-N-acetylglucosaminyltransferase (EC 2.4.1.143). Genes: GUITHDRAFT_109364 (L1J7T5), GUITHDRAFT_152629 (L1JAI0), GUITHDRAFT_138613 (L1JC85)
  an N(4)-{beta-D-GlcNAc-(1->2)-alpha-D-Man-(1->3)-[alpha-D-Man-(1->6)]-beta-D-Man-(1->4)-beta-D-GlcNAc-(1->4)-beta-D-GlcNAc}-L-asparaginyl-[protein] + UDP-N-acetyl-alpha-D-glucosamine = N(4)-{beta-D-GlcNAc-(1->2)-alpha-D-Man-(1->3)-[beta-D-GlcNAc-(1->2)-alpha-D-Man-(1->6)]-beta-D-Man-(1->4)-beta-D-GlcNAc-(1->4)-beta-D-GlcNAc}-L-asparaginyl-[protein] + UDP + H(+) [RHEA:12941]
Member: UDP-N-acetylglucosamine--dolichyl-phosphate N-acetylglucosaminephosphotransferase (EC 2.7.8.15). Genes: GUITHDRAFT_76635 (L1IS82)
  a di-trans,poly-cis-dolichyl phosphate + UDP-N-acetyl-alpha-D-glucosamine = an N-acetyl-alpha-D-glucosaminyl-diphospho-di-trans,poly-cis-dolichol + UMP [RHEA:13289]
Member: dolichyldiphosphatase (EC 3.6.1.43). Genes: GUITHDRAFT_154363 (L1IUH6)
  a di-trans,poly-cis-dolichyl diphosphate + H2O = a di-trans,poly-cis-dolichyl phosphate + phosphate + H(+) [RHEA:14385]
Member: alpha-1,6-mannosyl-glycoprotein 6-beta-N-acetylglucosaminyltransferase (EC 2.4.1.155). Genes: GUITHDRAFT_147789 (L1IBK0)
  N(4)-{beta-D-GlcNAc-(1->2)-[beta-D-GlcNAc-(1->4)]-alpha-D-Man-(1->3)-[beta-D-GlcNAc-(1->2)-alpha-D-Man-(1->6)]-beta-D-Man-(1->4)-beta-D-GlcNAc-(1->4)-beta-D-GlcNAc}-L-asparaginyl-[protein] + UDP-N-acetyl-alpha-D-glucosamine = N(4)-{beta-D-GlcNAc-(1->2)-[beta-D-GlcNAc-(1->4)]-alpha-D-Man-(1->3)-[beta-D-GlcNAc-(1->2)-[beta-D-GlcNAc-(1->6)]-alpha-D-Man-(1->6)]-beta-D-Man-(1->4)-beta-D-GlcNAc-(1->4)-beta-D-GlcNAc}-L-asparaginyl-[protein] + UDP + H(+) [RHEA:16921]
Member: dolichyl-phosphate beta-D-mannosyltransferase (EC 2.4.1.83). Genes: GUITHDRAFT_88210 (L1J0C6)
  a di-trans,poly-cis-dolichyl phosphate + GDP-alpha-D-mannose = a di-trans,poly-cis-dolichyl beta-D-mannosyl phosphate + GDP [RHEA:21184]
Member: dolichyl-diphosphooligosaccharide--protein glycotransferase (EC 2.4.99.18). Genes: GUITHDRAFT_118589 (L1IH51), GUITHDRAFT_78856 (L1IKP6), GUITHDRAFT_62986 (A0A0C3UFJ5)
  a di-trans,poly-cis-dolichyl diphosphooligosaccharide + L-asparaginyl-[protein] = N(4)-(oligosaccharide-(1->4)-N-acetyl-beta-D-glucosaminyl-(1->4)-N-acetyl-beta-D-glucosaminyl)-L-asparaginyl-[protein] + a di-trans,poly-cis-dolichyl diphosphate + H(+) [RHEA:22980]
Member: GDP-Man:Man1GlcNAc2-PP-dolichol alpha-1,3-mannosyltransferase (EC 2.4.1.132); GDP-Man:Man2GlcNAc2-PP-dolichol alpha-1,6-mannosyltransferase (EC 2.4.1.257). Genes: GUITHDRAFT_74012 (L1J2L6)
  a beta-D-Man-(1->4)-beta-D-GlcNAc-(1->4)-alpha-D-GlcNAc-diphospho-di-trans,poly-cis-dolichol + GDP-alpha-D-mannose = an alpha-D-Man-(1->3)-beta-D-Man-(1->4)-beta-D-GlcNAc-(1->4)-alpha-D-GlcNAc-diphospho-di-trans,poly-cis-dolichol + GDP + H(+) [RHEA:29515]
  an alpha-D-Man-(1->3)-beta-D-Man-(1->4)-beta-D-GlcNAc-(1->4)-alpha-D-GlcNAc-diphospho-di-trans,poly-cis-dolichol + GDP-alpha-D-mannose = an alpha-D-Man-(1->3)-[alpha-D-Man-(1->6)]-beta-D-Man-(1->4)-beta-D-GlcNAc-(1->4)-alpha-D-GlcNAc-diphospho-di-trans,poly-cis-dolichol + GDP + H(+) [RHEA:29519]
Member: GDP-Man:Man3GlcNAc2-PP-dolichol alpha-1,2-mannosyltransferase (EC 2.4.1.131). Genes: GUITHDRAFT_158493 (L1IRY6)
  an alpha-D-Man-(1->3)-[alpha-D-Man-(1->6)]-beta-D-Man-(1->4)-beta-D-GlcNAc-(1->4)-alpha-D-GlcNAc-diphospho-di-trans,poly-cis-dolichol + 2 GDP-alpha-D-mannose = an alpha-D-Man-(1->2)-alpha-D-Man-(1->2)-alpha-D-Man-(1->3)-[alpha-D-Man-(1->6)]-beta-D-Man-(1->4)-beta-D-GlcNAc-(1->4)-alpha-D-GlcNAc-diphospho-di-trans,poly-cis-dolichol + 2 GDP + 2 H(+) [RHEA:29523]
Member: dolichyl-P-Man:Man7GlcNAc2-PP-dolichol alpha-1,6-mannosyltransferase (EC 2.4.1.260). Genes: GUITHDRAFT_65500 (A0A0C3U7G3)
  an alpha-D-Man-(1->2)-alpha-D-Man-(1->2)-alpha-D-Man-(1->3)-[alpha-D-Man-(1->2)-alpha-D-Man-(1->3)-alpha-D-Man-(1->6)]-beta-D-Man-(1->4)-beta-D-GlcNAc-(1->4)-alpha-D-GlcNAc-diphospho-di-trans,poly-cis-dolichol + a di-trans,poly-cis-dolichyl beta-D-mannosyl phosphate = an alpha-D-Man-(1->2)-alpha-D-Man-(1->2)-alpha-D-Man-(1->3)-[alpha-D-Man-(1->2)-alpha-D-Man-(1->3)-[alpha-D-Man-(1->6)]-alpha-D-Man-(1->6)]-beta-D-Man-(1->4)-beta-D-GlcNAc-(1->4)-alpha-D-GlcNAc-diphospho-di-trans,poly-cis-dolichol + a di-trans,poly-cis-dolichyl phosphate + H(+) [RHEA:29535]
Member: ditrans,polycis-polyprenyl diphosphate synthase [(2E,6E)-farnesyl diphosphate specific] (EC 2.5.1.87). Genes: GUITHDRAFT_109137 (L1J9S5)
  n isopentenyl diphosphate + (2E,6E)-farnesyl diphosphate = a di-trans,poly-cis-polyprenyl diphosphate + n diphosphate [RHEA:53008]
Other members. Genes: GUITHDRAFT_122340 (L1I6F3), GUITHDRAFT_166774 (L1I846), GUITHDRAFT_119785 (L1IDQ8), GUITHDRAFT_147147 (L1IFA6), GUITHDRAFT_145803 (L1IKA0), GUITHDRAFT_116905 (L1IL92), GUITHDRAFT_115407 (L1IRI7), GUITHDRAFT_142873 (L1IX06), GUITHDRAFT_75190 (L1IYH4), GUITHDRAFT_141027 (L1J242), GUITHDRAFT_110906 (L1J4Y0), GUITHDRAFT_110630 (L1J595), GUITHDRAFT_109295 (L1J9U4), GUITHDRAFT_163089 (L1JBZ7), GUITHDRAFT_138634 (L1JCE6), GUITHDRAFT_108085 (L1JD67), GUITHDRAFT_107823 (L1JDL7), GUITHDRAFT_107966 (L1JE07), GUITHDRAFT_106069 (L1JHI4), GUITHDRAFT_106107 (L1JHM2), GUITHDRAFT_105485 (L1JK52), GUITHDRAFT_103938 (L1JPB2), GUITHDRAFT_101396 (L1JX82), GUITHDRAFT_160848 (L1K0W5), GUITHDRAFT_99809 (L1K170), GUITHDRAFT_99661 (L1K2G1), GUITHDRAFT_99499 (L1K3B6), GUITHDRAFT_99024 (L1K3U4)

Pathway: protein glycosylation (protein modification) in Guillardia theta CCMP2712.
